# RNA biosynthesis > transcriptional regulation > GRF-GIF transcription factor complex

Organism: Panicum hallii
Source: MapMan bin assignment (PLAZA 5.0)

RNA biosynthesis > transcriptional regulation > GRF-GIF transcription factor complex > component GRF (10):
- Pahal.4G347900
- Pahal.9G137400
- Pahal.7G278200
- Pahal.1G361300
- Pahal.2G368200
- Pahal.1G347100
- Pahal.4G288200
- Pahal.9G103200
- Pahal.8G206400
- Pahal.1G419200

RNA biosynthesis > transcriptional regulation > GRF-GIF transcription factor complex > cofactor component GIF (2):
- Pahal.8G232500
- Pahal.9G100200

Identifier: 15.5.50
Parent bin: RNA biosynthesis > transcriptional regulation
Child terms with annotated genes: RNA biosynthesis > transcriptional regulation > GRF-GIF transcription factor complex > component GRF (10); RNA biosynthesis > transcriptional regulation > GRF-GIF transcription factor complex > cofactor component GIF (2)
